KDO(2)-lipid A biosynthesis in Novosphingobium umbonatum

Class: Glycolipid biosynthesis. Proteins placed by automatic annotation (unreviewed entries).

Other members. Genes: acpP (EOE18_14045, A0A437N221)
